NKX2-6: predicted functional interactions
Reactome functional interaction network. Organism: Homo sapiens.

- NKX2-6 has a predicted functional interaction (classifier score) with HOXC5 (0.89), HOXD4 (0.91).